L-valine degradation in Pseudomonas brassicacearum

Class: Amino-acid degradation. Proteins placed by automatic annotation (unreviewed entries).

Member: 3-hydroxyisobutyrate dehydrogenase (EC 1.1.1.31). Genes: BK659_05470 (A0A423HAF9), BK660_27275 (A0A423HRK5)
  3-hydroxy-2-methylpropanoate + NAD(+) = 2-methyl-3-oxopropanoate + NADH + H(+) [RHEA:17681]
